L-arginine degradation via AST pathway in Sphingopyxis witflariensis

Class: Amino-acid degradation. Proteins placed by automatic annotation (unreviewed entries).

Sub-pathway: L-glutamate and succinate from L-arginine
Step 2 of 5: N-succinylarginine dihydrolase (EC 3.5.3.23). Genes: astB (CDQ91_13395, A0A246JR08)
  N(2)-succinyl-L-arginine + 2 H2O + 2 H(+) = N(2)-succinyl-L-ornithine + 2 NH4(+) + CO2 [RHEA:19533]
